Organism: Caenorhabditis elegans

Inferred computationally, by protein orthology, from the curated human pathway; names of forms and residue numbers follow that pathway's proteins.

Steps in order:

1. Activated FGFR2 binds FRS2
Activated FGFR2 + rog-1 => Activated FGFR2:FRS2
Takes place in: plasma membrane
Where:
  Activated FGFR2 = any of Activated FGFR2b homodimer bound to FGF, Activated FGFR2c homodimer bound to FGF
  Activated FGFR2b homodimer bound to FGF = any of Activated FGFR2b long homodimer, Activated FGFR2b short homodimer bound to FGF
  Activated FGFR2b long homodimer = complex of 2 let-756(16-155), HS, 2 p-8Y-FGFR2-3 (egl-15)
  HS = heparan sulfate
  p-8Y-FGFR2-3 (egl-15): with O4'-phospho-L-tyrosine at 467, O4'-phospho-L-tyrosine at 587, O4'-phospho-L-tyrosine at 589, O4'-phospho-L-tyrosine at 657, O4'-phospho-L-tyrosine at 658, O4'-phospho-L-tyrosine at 734, O4'-phospho-L-tyrosine at 770, O4'-phospho-L-tyrosine at 780
  Activated FGFR2b short homodimer bound to FGF = complex of 2 let-756(16-155), HS, 2 phospho-Phosphorylated Fibroblast growth factor receptor 2b short (egl-15)
  phospho-Phosphorylated Fibroblast growth factor receptor 2b short (egl-15): with O4'-phospho-L-tyrosine at 465, O4'-phospho-L-tyrosine at 585, O4'-phospho-L-tyrosine at 587, O4'-phospho-L-tyrosine at 655, O4'-phospho-L-tyrosine at 656, O4'-phospho-L-tyrosine at 732, O4'-phospho-L-tyrosine at 768, O4'-phospho-L-tyrosine at 777
  Activated FGFR2c homodimer bound to FGF = any of Activated FGFR2c long homodimer, Activated FGFR2c short homodimer bound to FGF
  Activated FGFR2c long homodimer = complex of 2 FGFR1c-binding FGFs, HS, 2 p-8Y-FGFR2c long (egl-15)
  FGFR1c-binding FGFs = any of let-756(16-155), egl-17
  p-8Y-FGFR2c long (egl-15): with O4'-phospho-L-tyrosine at 466, O4'-phospho-L-tyrosine at 586, O4'-phospho-L-tyrosine at 588, O4'-phospho-L-tyrosine at 656, O4'-phospho-L-tyrosine at 657, O4'-phospho-L-tyrosine at 733, O4'-phospho-L-tyrosine at 769, O4'-phospho-L-tyrosine at 779
  Activated FGFR2c short homodimer bound to FGF = complex of 2 FGFR1c-binding FGFs, HS, 2 p-8Y-FGFR2-5 (egl-15)
  p-8Y-FGFR2-5 (egl-15): with O4'-phospho-L-tyrosine at 464, O4'-phospho-L-tyrosine at 584, O4'-phospho-L-tyrosine at 586, O4'-phospho-L-tyrosine at 654, O4'-phospho-L-tyrosine at 655, O4'-phospho-L-tyrosine at 731, O4'-phospho-L-tyrosine at 767, O4'-phospho-L-tyrosine at 777
  Activated FGFR2:FRS2 = complex of Activated FGFR2, rog-1
References, PMID: 9660748, 18373495, 10629055
Follows, from another pathway: Autocatalytic phosphorylation of FGFR2b; Autocatalytic phosphorylation of FGFR2c
Leads to: step 2

2. Activated FGFR2 phosphorylates FRS2
6 ATP [cytosol] + Activated FGFR2:FRS2 [plasma membrane] => 6 ADP [cytosol] + Activated FGFR2:p-FRS2 [plasma membrane]
Enzyme or catalyst: Activated FGFR2:FRS2 [plasma membrane], protein tyrosine kinase activity (EC 2.7.10.2)
Inhibited by: Activated FGFR2:p-8T-FRS2 [plasma membrane]
Where:
  Activated FGFR2:p-FRS2 = complex of Activated FGFR2, phospho-rog-1 {O4'-phospho-L-tyrosine at 436, O4'-phospho-L-tyrosine at 196, O4'-phospho-L-tyrosine at 306, O4'-phospho-L-tyrosine at 349, O4'-phospho-L-tyrosine at 392, O4'-phospho-L-tyrosine at 471}
  Activated FGFR2:p-8T-FRS2 = complex of phospho-rog-1 {O-phospho-L-threonine at 132, O-phospho-L-threonine at 135, O-phospho-L-threonine at 138, O-phospho-L-threonine at 376, O-phospho-L-threonine at 452, O-phospho-L-threonine at 455, O-phospho-L-threonine at 458, O-phospho-L-threonine at 463}, Activated FGFR2
References, PMID: 9182757, 8780727, 12026167, 9632781
Leads to: step 5

3. Activated FGFR2 binds FRS3
rog-1 + Activated FGFR2 => Activated FGFR2:FRS3
Takes place in: plasma membrane
Where:
  Activated FGFR2:FRS3 = complex of rog-1, Activated FGFR2
References, PMID: 19187780, 9660748, 15094036, 10629055
Follows, from another pathway: Autocatalytic phosphorylation of FGFR2b; Autocatalytic phosphorylation of FGFR2c
Leads to: step 4

4. Activated FGFR2 phosphorylates FRS3
5 ATP [cytosol] + Activated FGFR2:FRS3 [plasma membrane] => 5 ADP [cytosol] + Activated FGFR2:p-FRS3 [plasma membrane]
Enzyme or catalyst: Activated FGFR2:FRS3 [plasma membrane], protein tyrosine kinase activity (EC 2.7.10.2)
Where:
  Activated FGFR2:p-FRS3 = complex of Activated FGFR2, phospho-rog-1 {O4'-phospho-L-tyrosine at 192, O4'-phospho-L-tyrosine at 287, O4'-phospho-L-tyrosine at 322, O4'-phospho-L-tyrosine at 417, O4'-phospho-L-tyrosine at 455}
References, PMID: 9182757, 12419216
Leads to: step 5

5. Activated FGFR2:pFRS binds GRB2:SOS1
Activated FGFR2:p-FRS [plasma membrane] + GRB2-1:SOS1 [cytosol] => Activated FGFR2:p-FRS:GRB2:SOS1 [plasma membrane]
Where:
  Activated FGFR2:p-FRS = any of Activated FGFR2:p-FRS2, Activated FGFR2:p-FRS3
  GRB2-1:SOS1 = complex of sos-1, sem-5
  Activated FGFR2:p-FRS:GRB2:SOS1 = complex of Activated FGFR2:p-FRS, GRB2-1:SOS1
References, PMID: 7559490, 9182757, 11447289, 8780727, 11353842
Leads to: step 6
Leads on, in another pathway, to: RAS GEFs promote RAS nucleotide exchange

6. Activated FGFR2:p-FRS2:GRB2:SOS1 activates RAS nucleotide exchange
p21 RAS:GDP [plasma membrane] + GTP [cytosol] => GDP [cytosol] + p21 RAS:GTP [plasma membrane]
Enzyme or catalyst: Activated FGFR2:p-FRS:GRB2:SOS1 [plasma membrane], guanyl-nucleotide exchange factor activity
Where:
  p21 RAS:GDP = complex of GDP, mature p21 RAS
  mature p21 RAS = any of S-Farn-Me-PalmS KRAS4A (let-60), S-Farn-Me PalmS NRAS (let-60), S-Farn-Me-2xPalmS HRAS (let-60), S-Farn-Me KRAS4B (let-60)
  S-Farn-Me-PalmS KRAS4A (let-60): with S-farnesyl-L-cysteine methyl ester at 186, S-palmitoyl-L-cysteine at 180
  S-Farn-Me PalmS NRAS (let-60): with S-farnesyl-L-cysteine methyl ester at 186, S-palmitoyl-L-cysteine at 181
  S-Farn-Me-2xPalmS HRAS (let-60): with S-farnesyl-L-cysteine methyl ester at 186, S-palmitoyl-L-cysteine at 181, S-palmitoyl-L-cysteine at 184
  S-Farn-Me KRAS4B (let-60): with S-farnesyl-L-cysteine methyl ester at 185
  p21 RAS:GTP = complex of mature p21 RAS, GTP
References, PMID: 8493579

7. Activated FGFR2 phosphorylates PPTN11
2 ATP [cytosol] + Activated FGFR2:p-FRS:PTPN11 [plasma membrane] => 2 ADP [cytosol] + Activated FGFR2:p-FRS:p-PTPN11 [plasma membrane]
Enzyme or catalyst: Activated FGFR2:p-FRS:PTPN11 [plasma membrane], protein tyrosine kinase activity (EC 2.7.10.2)
Where:
  Activated FGFR2:p-FRS:PTPN11 = complex of Activated FGFR2:p-FRS, Ghost homologue of PTPN11
  Activated FGFR2:p-FRS:p-PTPN11 = complex of Activated FGFR2:p-FRS, Ghost homologue of p-Y542,Y580-PTPN11
References, PMID: 9299490, 18373495, 14534538
Leads to: step 8
Leads on, in another pathway, to: p-CBL:GRB2 binds p-FRS2:activated FGFR2

8. Activated FGFR2:p-FRS:p-PTPN11 activates RAS nucleotide exchange
p21 RAS:GDP [plasma membrane] + GTP [cytosol] => GDP [cytosol] + p21 RAS:GTP [plasma membrane]
Positive regulators: Activated FGFR2:p-FRS:p-PTPN11 [plasma membrane]
References, PMID: 18452557, 17227708, 9632781

Members (7): egl-15, egl-17, let-60, let-756, rog-1, sem-5, sos-1

Pathway: FRS-mediated FGFR2 signaling
Reactome R-CEL-5654700

Parent pathway: Downstream signaling of activated FGFR2

References, PMID: 9182757, 15863030, 11447289, 10377388, 18452557, 16682955